# Exopolysaccharide biosynthesis - Aureococcus anophagefferens
KEGG pathway aaf00543
Organism: Aureococcus anophagefferens (Eukaryotes > Protists > Stramenopiles > Pelagophytes)
Projected from a reference pathway through KEGG orthologs, so not all of it need apply to this organism.
Class: Metabolism > Glycan biosynthesis and metabolism

## Genes
* AURANDRAFT_21524: hypothetical protein [K00640; EC 2.3.1.30]
* AURANDRAFT_21587: hypothetical protein [K00640; EC 2.3.1.30]
* AURANDRAFT_35672: hypothetical protein [K00640; EC 2.3.1.30]
* AURANDRAFT_4440: hypothetical protein [K00640; EC 2.3.1.30]
* AURANDRAFT_5033: hypothetical protein [K00640; EC 2.3.1.30]
* AURANDRAFT_5369: hypothetical protein [K00640; EC 2.3.1.30]
